Glycolysis / Gluconeogenesis - Planococcus donghaensis
KEGG pathway pdg00010
Organism: Planococcus donghaensis (Prokaryotes > Bacteria > Bacilli > Planococcus)
The steps and any description are KEGG's general ones. This genome's genes are matched to them by orthology.
Class: Metabolism > Carbohydrate metabolism

Glycolysis (Embden-Meyerhof pathway), glucose => pyruvate (module M00001, complete in this genome)
(1) alpha-D-Glucose => alpha-D-Glucose 6-phosphate. ATP + alpha-D-Glucose <=> ADP + alpha-D-Glucose 6-phosphate (R01786, EC 2.7.1.2). Catalysed by glucokinase: BCM40_13075.
(2) alpha-D-Glucose 6-phosphate <=> D-Fructose 6-phosphate (R13199, EC 5.3.1.9). Catalysed by glucose-6-phosphate isomerase: BCM40_12150.
(3) D-Fructose 6-phosphate => D-Fructose 1,6-bisphosphate. ATP + D-Fructose 6-phosphate <=> ADP + D-Fructose 1,6-bisphosphate (R00756, EC 2.7.1.11). Catalysed by 6-phosphofructokinase 1: BCM40_09940.
(4) D-Fructose 1,6-bisphosphate <=> Glycerone phosphate + D-Glyceraldehyde 3-phosphate (R01068, EC 4.1.2.13). Catalysed by fructose-bisphosphate aldolase, class I: BCM40_12405; fructose-bisphosphate aldolase, class II: BCM40_03115.
(5) Glycerone phosphate <=> D-Glyceraldehyde 3-phosphate. D-Glyceraldehyde 3-phosphate <=> Glycerone phosphate (R01015, EC 5.3.1.1). Catalysed by triosephosphate isomerase (TIM): BCM40_10960.
(6) D-Glyceraldehyde 3-phosphate <=> 3-Phospho-D-glyceroyl phosphate. D-Glyceraldehyde 3-phosphate + Orthophosphate + NAD+ <=> 3-Phospho-D-glyceroyl phosphate + NADH + H+ (R01061, EC 1.2.1.12, 1.2.1.59). Catalysed by glyceraldehyde 3-phosphate dehydrogenase (phosphorylating): BCM40_10970; glyceraldehyde-3-phosphate dehydrogenase (NAD(P)+) (phosphorylating): BCM40_09865. Alternatively: D-Glyceraldehyde 3-phosphate + Orthophosphate + NADP+ <=> 3-Phospho-D-glyceroyl phosphate + NADPH + H+ (R01063, EC 1.2.1.59). Catalysed by glyceraldehyde-3-phosphate dehydrogenase (NAD(P)+) (phosphorylating): BCM40_09865.
(7) 3-Phospho-D-glyceroyl phosphate <=> 3-Phospho-D-glycerate. ATP + 3-Phospho-D-glycerate <=> ADP + 3-Phospho-D-glyceroyl phosphate (R01512, EC 2.7.2.3). Catalysed by phosphoglycerate kinase: BCM40_10965.
(8) 3-Phospho-D-glycerate <=> 2-Phospho-D-glycerate. 2-Phospho-D-glycerate <=> 3-Phospho-D-glycerate (R01518, EC 5.4.2.11, 5.4.2.12). Catalysed by 2,3-bisphosphoglycerate-dependent phosphoglycerate mutase: BCM40_02100; 2,3-bisphosphoglycerate-independent phosphoglycerate mutase: BCM40_10955; 2,3-bisphosphoglycerate-dependent phosphoglycerate mutase: BCM40_00615.
(9) 2-Phospho-D-glycerate <=> Phosphoenolpyruvate. 2-Phospho-D-glycerate <=> Phosphoenolpyruvate + H2O (R00658, EC 4.2.1.11). Catalysed by enolase 1/2/3: BCM40_10950.
(10) Phosphoenolpyruvate => Pyruvate. ATP + Pyruvate <=> ADP + Phosphoenolpyruvate (R00200, EC 2.7.1.40). Catalysed by pyruvate kinase: BCM40_09935.

Gluconeogenesis, oxaloacetate => fructose-6P (module M00003, complete in this genome)
(1) Oxaloacetate => Phosphoenolpyruvate. ATP + Oxaloacetate <=> ADP + Phosphoenolpyruvate + CO2 (R00341, EC 4.1.1.49). Catalysed by phosphoenolpyruvate carboxykinase (ATP): BCM40_10375.
(2) Phosphoenolpyruvate <=> 2-Phospho-D-glycerate. Reaction R00658 (BCM40_10950), as in step 9 of module M00001.
(3) 2-Phospho-D-glycerate <=> 3-Phospho-D-glycerate. Reaction R01518 (BCM40_02100, BCM40_10955, BCM40_00615), as in step 8 of module M00001.
(4) 3-Phospho-D-glycerate <=> 3-Phospho-D-glyceroyl phosphate. Reaction R01512 (BCM40_10965), as in step 7 of module M00001.
(5) 3-Phospho-D-glyceroyl phosphate <=> D-Glyceraldehyde 3-phosphate. Reaction R01061 (BCM40_10970, BCM40_09865), as in step 6 of module M00001. Alternatively: Reaction R01063 (BCM40_09865), as in step 6 of module M00001.
(6) D-Glyceraldehyde 3-phosphate <=> Glycerone phosphate. Reaction R01015 (BCM40_10960), as in step 5 of module M00001.
(7) Glycerone phosphate + D-Glyceraldehyde 3-phosphate <=> D-Fructose 1,6-bisphosphate. Reaction R01068 (BCM40_12405, BCM40_03115), as in step 4 of module M00001.
(8) D-Fructose 1,6-bisphosphate => D-Fructose 6-phosphate. D-Fructose 1,6-bisphosphate + H2O <=> D-Fructose 6-phosphate + Orthophosphate (R00762, EC 3.1.3.11). Catalysed by fructose-1,6-bisphosphatase II: BCM40_03130; fructose-1,6-bisphosphatase III: BCM40_08480.

Pyruvate oxidation, pyruvate => acetyl-CoA (module M00307, complete in this genome)
(1) Pyruvate + Thiamin diphosphate => 2-(alpha-Hydroxyethyl)thiamine diphosphate. Pyruvate + Thiamin diphosphate <=> 2-(alpha-Hydroxyethyl)thiamine diphosphate + CO2 (R00014, EC 1.2.4.1). Catalysed by pyruvate dehydrogenase E1 component subunit alpha: BCM40_05095; pyruvate dehydrogenase E1 component subunit beta: BCM40_05100.
(2) 2-(alpha-Hydroxyethyl)thiamine diphosphate + Enzyme N6-(lipoyl)lysine <=> [Dihydrolipoyllysine-residue acetyltransferase] S-acetyldihydrolipoyllysine + Thiamin diphosphate (R03270, EC 1.2.4.1). Catalysed by pyruvate dehydrogenase E1 component subunit alpha: BCM40_05095; pyruvate dehydrogenase E1 component subunit beta: BCM40_05100.
(3) [Dihydrolipoyllysine-residue acetyltransferase] S-acetyldihydrolipoyllysine <=> Acetyl-CoA + Enzyme N6-(dihydrolipoyl)lysine. Acetyl-CoA + Enzyme N6-(dihydrolipoyl)lysine <=> CoA + [Dihydrolipoyllysine-residue acetyltransferase] S-acetyldihydrolipoyllysine (R02569, EC 2.3.1.12). Catalysed by pyruvate dehydrogenase E2 component (dihydrolipoyllysine-residue acetyltransferase): BCM40_05105.
* Alternative to steps 1-3: Pyruvate => Acetyl-CoA. Pyruvate + CoA + NAD+ <=> Acetyl-CoA + CO2 + NADH + H+ (R00209, EC 1.2.1.104). Catalysed by pyruvate dehydrogenase E1 component subunit alpha: BCM40_05095; pyruvate dehydrogenase E1 component subunit beta: BCM40_05100; dihydrolipoyl dehydrogenase: BCM40_05110, BCM40_08705; pyruvate dehydrogenase E2 component (dihydrolipoyllysine-residue acetyltransferase): BCM40_05105.
(4) Enzyme N6-(dihydrolipoyl)lysine <=> Enzyme N6-(lipoyl)lysine. Enzyme N6-(dihydrolipoyl)lysine + NAD+ <=> Enzyme N6-(lipoyl)lysine + NADH + H+ (R07618, EC 1.8.1.4). Catalysed by dihydrolipoyl dehydrogenase: BCM40_05110, BCM40_08705.

Further reactions
* beta-D-Glucose => beta-D-Glucose 6-phosphate. ATP + beta-D-Glucose <=> ADP + beta-D-Glucose 6-phosphate (R01600, EC 2.7.1.2). Catalysed by glucokinase: BCM40_13075.
* alpha-D-Glucose 6-phosphate <=> beta-D-Glucose 6-phosphate (R02739, EC 5.3.1.9). Catalysed by glucose-6-phosphate isomerase: BCM40_12150.
* alpha-D-Glucose 6-phosphate <=> beta-D-Fructose 6-phosphate (R02740, EC 5.3.1.9). Catalysed by glucose-6-phosphate isomerase: BCM40_12150.
* D-Glyceraldehyde 3-phosphate => 3-Phospho-D-glycerate. D-Glyceraldehyde 3-phosphate + NADP+ + H2O <=> 3-Phospho-D-glycerate + NADPH + H+ (R01058, EC 1.2.1.9). Catalysed by glyceraldehyde-3-phosphate dehydrogenase (NADP+): BCM40_06620.
* Acetate => Acetyl-CoA. ATP + Acetate + CoA <=> AMP + Diphosphate + Acetyl-CoA (R00235, EC 6.2.1.1). Catalysed by acetyl-CoA synthetase: BCM40_02635, BCM40_10060, BCM40_10120.
* Acetaldehyde <=> Acetate. Acetaldehyde + NAD+ + H2O <=> Acetate + NADH + H+ (R00710, EC 1.2.1.3). Catalysed by aldehyde dehydrogenase (NAD+): BCM40_04885, BCM40_12040.
* Acetaldehyde <=> Acetate. Acetaldehyde + NADP+ + H2O <=> Acetate + NADPH + H+ (R00711, EC 1.2.1.-). Catalysed by aldehyde dehydrogenase: BCM40_01860.
* Ethanol <=> Acetaldehyde. Ethanol + NAD+ <=> Acetaldehyde + NADH + H+ (R00754, EC 1.1.1.1). Catalysed by S-(hydroxymethyl)glutathione dehydrogenase / alcohol dehydrogenase: BCM40_02690, BCM40_06860.
* D-Glucose 1-phosphate <=> alpha-D-Glucose 6-phosphate (R00959, EC 5.4.2.2). Catalysed by phosphoglucomutase: BCM40_11380.
* D-Glucose => alpha-D-Glucose 6-phosphate. Protein N(pi)-phospho-L-histidine + D-Glucose <=> Protein histidine + alpha-D-Glucose 6-phosphate (R02738, EC 2.7.1.199). Catalysed by glucose PTS system EIICBA or EIICB component: BCM40_00440.
* Salicin 6-phosphate => beta-D-Glucose 6-phosphate. Salicin 6-phosphate + H2O <=> Salicyl alcohol + beta-D-Glucose 6-phosphate (R05134, EC 3.2.1.86). Catalysed by 6-phospho-beta-glucosidase: BCM40_01265.
* Arbutin 6-phosphate => beta-D-Glucose 6-phosphate. Arbutin 6-phosphate + H2O <=> Hydroquinone + beta-D-Glucose 6-phosphate (R05133, EC 3.2.1.86). Catalysed by 6-phospho-beta-glucosidase: BCM40_01265.

Modules complete in this genome
* Glycolysis, core module involving three-carbon compounds (M00002)
* Gluconeogenesis, oxaloacetate => fructose-6P (M00003)
* Glycolysis (Embden-Meyerhof pathway), glucose => pyruvate (M00001)
* Pyruvate oxidation, pyruvate => acetyl-CoA (M00307)
